Phospholipid metabolism in Paenibacillus thalictri

Class: Lipid metabolism. Proteins placed by automatic annotation (unreviewed entries).

Member: acyl phosphate:glycerol-3-phosphate acyltransferase (EC 2.3.1.275). Genes: plsY (EYB31_09180, A0A4Q9DTV0)
  an acyl phosphate + sn-glycerol 3-phosphate = a 1-acyl-sn-glycero-3-phosphate + phosphate [RHEA:34075]
Member: phosphate acyltransferase (EC 2.3.1.274). Genes: plsX (EYB31_16225, A0A4Q9DRM4)
  a fatty acyl-[ACP] + phosphate = an acyl phosphate + holo-[ACP] [RHEA:42292]
